Organism: Filifactor alocis ATCC 35896, genome GCF_000163895.2 (Clostridia); 3 of 5 orthologous groups of one pathway present.

- XapA, Purine nucleoside phosphorylase (COG0005; EC 2.4.2.1): HMPREF0389_RS07325 (WP_014262995.1, 273 aa)
  (1) a purine D-ribonucleoside + phosphate = a purine nucleobase + alpha-D-ribose 1-phosphate. (2) a purine 2'-deoxy-D-ribonucleoside + phosphate = a purine nucleobase + 2-deoxy-alpha-D-ribose 1-phosphate
- Apt, Adenine/guanine phosphoribosyltransferases (COG0503; EC 2.4.2.7): HMPREF0389_RS00805 (WP_014261841.1, 172 aa), HMPREF0389_RS05275 (WP_014262632.1, 279 aa)
  AMP + diphosphate = 5-phospho-alpha-D-ribose 1-diphosphate + adenine
- HptA, Hypoxanthine-guanine phosphoribosyltransferase (COG0634; EC 2.4.2.8): HMPREF0389_RS02855 (WP_014262226.1, 175 aa), HMPREF0389_RS02990 (WP_014262253.1, 179 aa)
  IMP + diphosphate = hypoxanthine + 5-phospho-alpha-D-ribose 1-diphosphate
Not found in this genome: DeoD (COG0813), Hpt1 (COG2236)

Pathway or system: Purine salvage.
